Propanoate metabolism - Tenacibaculum mesophilum
KEGG pathway tmp00640
Organism: Tenacibaculum mesophilum (Prokaryotes > Bacteria > Bacteroidota > Tenacibaculum)
Derived from the reference map by orthology, which does not show that the pathway is active here.
Only part of this genome's gene assignments is listed here.
Class: Metabolism > Carbohydrate metabolism

## Propanoyl-CoA metabolism, propanoyl-CoA => succinyl-CoA (module M00741, partly present)
Step 1: Propanoyl-CoA => (S)-Methylmalonyl-CoA. ATP + Propanoyl-CoA + HCO3- <=> ADP + Orthophosphate + (S)-Methylmalonyl-CoA (R01859, EC 6.4.1.3). Catalysed by propionyl-CoA carboxylase beta subunit: F9Y86_06135.
Step 2: (S)-Methylmalonyl-CoA <=> (R)-Methylmalonyl-CoA. (R)-Methylmalonyl-CoA <=> (S)-Methylmalonyl-CoA (R02765, EC 5.1.99.1). Catalysed by methylmalonyl-CoA/ethylmalonyl-CoA epimerase: mce (F9Y86_09510).
Step 3: (R)-Methylmalonyl-CoA <=> Succinyl-CoA (R00833, EC 5.4.99.2). Catalysed by methylmalonyl-CoA mutase: F9Y86_04555, scpA (F9Y86_04565).

## Further reactions
  (Z)-But-2-ene-1,2,3-tricarboxylate <=> (2S,3R)-3-Hydroxybutane-1,2,3-tricarboxylate. (2S,3R)-3-Hydroxybutane-1,2,3-tricarboxylate <=> (Z)-But-2-ene-1,2,3-tricarboxylate + H2O (R04425, EC 4.2.1.99). Catalysed by aconitate hydratase 2 / 2-methylisocitrate dehydratase: F9Y86_14680; aconitate hydratase A / 2-methylisocitrate dehydratase: F9Y86_14685.
  (2S,3R)-3-Hydroxybutane-1,2,3-tricarboxylate <=> Succinate. (2S,3R)-3-Hydroxybutane-1,2,3-tricarboxylate <=> Pyruvate + Succinate (R00409, EC 4.1.3.30). Catalysed by isocitrate/methylisocitrate lyase: F9Y86_13750.
  Propanoyl-CoA <=> Propionyladenylate. Propionyladenylate + CoA <=> AMP + Propanoyl-CoA (R00926, EC 6.2.1.1). Catalysed by acetyl-CoA synthetase: acs (F9Y86_01910).
  Propionyladenylate <=> Propanoate. ATP + Propanoate <=> Diphosphate + Propionyladenylate (R01354, EC 6.2.1.1). Catalysed by acetyl-CoA synthetase: acs.
  Propanoyl phosphate <=> Propanoyl-CoA. Propanoyl-CoA + Orthophosphate <=> Propanoyl phosphate + CoA (R00921, EC 2.3.1.8). Catalysed by phosphate acetyltransferase: F9Y86_04770.
  Enzyme N6-(dihydrolipoyl)lysine => Enzyme N6-(lipoyl)lysine. Enzyme N6-(dihydrolipoyl)lysine + NAD+ <=> Enzyme N6-(lipoyl)lysine + NADH + H+ (R07618, EC 1.8.1.4). Catalysed by dihydrolipoyl dehydrogenase: lpdA (F9Y86_10940), lpdA (F9Y86_13830).
  Propanoate <=> Propanoyl phosphate. ATP + Propanoate <=> ADP + Propanoyl phosphate (R01353, EC 2.7.2.1). Catalysed by acetate kinase: F9Y86_04765.
  Acetyl-CoA => Malonyl-CoA. ATP + Acetyl-CoA + HCO3- <=> ADP + Orthophosphate + Malonyl-CoA (R00742, EC 6.4.1.2). Catalysed by acetyl-CoA carboxylase, biotin carboxylase subunit: accC (F9Y86_09370); acetyl-CoA carboxylase carboxyl transferase subunit alpha: F9Y86_01820; acetyl-CoA carboxylase carboxyl transferase subunit beta: F9Y86_10450; acetyl-CoA carboxylase biotin carboxyl carrier protein: accB (F9Y86_09375).
  Succinate <=> Succinyl-CoA. ATP + Succinate + CoA <=> ADP + Orthophosphate + Succinyl-CoA (R00405, EC 6.2.1.5). Catalysed by succinyl-CoA synthetase alpha subunit: sucD (F9Y86_00145); succinyl-CoA synthetase beta subunit: sucC (F9Y86_02745).
  Glycerone phosphate => Methylglyoxal. Glycerone phosphate <=> Methylglyoxal + Orthophosphate (R01016, EC 4.2.3.3). Catalysed by methylglyoxal synthase: F9Y86_13645.
